RNA processing > organelle machinery > RNA modification > C-to-U RNA editing > PPR-type RNA editing factor activities
Schrenkiella parvula, MapMan bin assignment (PLAZA 5.0)

Identifier: 16.11.3.3.4
Parent bin: RNA processing > organelle machinery > RNA modification > C-to-U RNA editing
Child terms with annotated genes: RNA processing > organelle machinery > RNA modification > C-to-U RNA editing > PPR-type RNA editing factor activities > RNA editing factor (SLO1) (1); RNA processing > organelle machinery > RNA modification > C-to-U RNA editing > PPR-type RNA editing factor activities > RNA editing factor (MEF12) (1); RNA processing > organelle machinery > RNA modification > C-to-U RNA editing > PPR-type RNA editing factor activities > RNA editing factor (MEF13) (2); RNA processing > organelle machinery > RNA modification > C-to-U RNA editing > PPR-type RNA editing factor activities > RNA editing factor (MEF14) (2); RNA processing > organelle machinery > RNA modification > C-to-U RNA editing > PPR-type RNA editing factor activities > RNA editing factor (MEF18) (1); RNA processing > organelle machinery > RNA modification > C-to-U RNA editing > PPR-type RNA editing factor activities > RNA editing factor (MEF19) (1); RNA processing > organelle machinery > RNA modification > C-to-U RNA editing > PPR-type RNA editing factor activities > RNA editing factor (MEF20) (1); RNA processing > organelle machinery > RNA modification > C-to-U RNA editing > PPR-type RNA editing factor activities > RNA editing factor (MEF22) (1); RNA processing > organelle machinery > RNA modification > C-to-U RNA editing > PPR-type RNA editing factor activities > RNA editing factor (DYW2) (2); RNA processing > organelle machinery > RNA modification > C-to-U RNA editing > PPR-type RNA editing factor activities > RNA editing factor (AHG11) (1); RNA processing > organelle machinery > RNA modification > C-to-U RNA editing > PPR-type RNA editing factor activities > RNA editing factor (SLO2) (1); RNA processing > organelle machinery > RNA modification > C-to-U RNA editing > PPR-type RNA editing factor activities > RNA editing factor (POCO) (3); RNA processing > organelle machinery > RNA modification > C-to-U RNA editing > PPR-type RNA editing factor activities > RNA editing factor (MEF37) (2); RNA processing > organelle machinery > RNA modification > C-to-U RNA editing > PPR-type RNA editing factor activities > RNA editing factor (MEF29) (1); RNA processing > organelle machinery > RNA modification > C-to-U RNA editing > PPR-type RNA editing factor activities > RNA editing factor (REME1) (1); RNA processing > organelle machinery > RNA modification > C-to-U RNA editing > PPR-type RNA editing factor activities > RNA editing factor (REME2/PGL1) (1); RNA processing > organelle machinery > RNA modification > C-to-U RNA editing > PPR-type RNA editing factor activities > RNA editing factor (MEF35) (1); RNA processing > organelle machinery > RNA modification > C-to-U RNA editing > PPR-type RNA editing factor activities > RNA editing factor (OTP72) (1); RNA processing > organelle machinery > RNA modification > C-to-U RNA editing > PPR-type RNA editing factor activities > RNA editing factor (OTP71) (1); RNA processing > organelle machinery > RNA modification > C-to-U RNA editing > PPR-type RNA editing factor activities > RNA editing factor (OTP87) (2); RNA processing > organelle machinery > RNA modification > C-to-U RNA editing > PPR-type RNA editing factor activities > RNA editing factor (MEF32) (1); RNA processing > organelle machinery > RNA modification > C-to-U RNA editing > PPR-type RNA editing factor activities > RNA editing factor (MEF1) (1); RNA processing > organelle machinery > RNA modification > C-to-U RNA editing > PPR-type RNA editing factor activities > RNA editing factor (MEF25) (1); RNA processing > organelle machinery > RNA modification > C-to-U RNA editing > PPR-type RNA editing factor activities > RNA editing factor (SLG1) (1); RNA processing > organelle machinery > RNA modification > C-to-U RNA editing > PPR-type RNA editing factor activities > RNA editing factor (DYW7) (1); RNA processing > organelle machinery > RNA modification > C-to-U RNA editing > PPR-type RNA editing factor activities > RNA editing factor (CREF7) (1); RNA processing > organelle machinery > RNA modification > C-to-U RNA editing > PPR-type RNA editing factor activities > RNA editing factor (MEF26) (1); RNA processing > organelle machinery > RNA modification > C-to-U RNA editing > PPR-type RNA editing factor activities > RNA editing factor (DEK36) (1); RNA processing > organelle machinery > RNA modification > C-to-U RNA editing > PPR-type RNA editing factor activities > RNA editing factor (GRS1/EMP9) (1); RNA processing > organelle machinery > RNA modification > C-to-U RNA editing > PPR-type RNA editing factor activities > RNA editing factor (SLO4) (1); RNA processing > organelle machinery > RNA modification > C-to-U RNA editing > PPR-type RNA editing factor activities > RNA editing factor (SEL1/PDM1) (1); RNA processing > organelle machinery > RNA modification > C-to-U RNA editing > PPR-type RNA editing factor activities > RNA editing factor (MEF3) (1); RNA processing > organelle machinery > RNA modification > C-to-U RNA editing > PPR-type RNA editing factor activities > RNA editing factor (YS1) (1); RNA processing > organelle machinery > RNA modification > C-to-U RNA editing > PPR-type RNA editing factor activities > RNA editing factor (CLB19) (1); RNA processing > organelle machinery > RNA modification > C-to-U RNA editing > PPR-type RNA editing factor activities > RNA editing factor (ECB2/VAC1) (1); RNA processing > organelle machinery > RNA modification > C-to-U RNA editing > PPR-type RNA editing factor activities > RNA editing factor (AEF1) (1); RNA processing > organelle machinery > RNA modification > C-to-U RNA editing > PPR-type RNA editing factor activities > RNA editing factor (CRR21) (1); RNA processing > organelle machinery > RNA modification > C-to-U RNA editing > PPR-type RNA editing factor activities > RNA editing factor (CRR22) (1); RNA processing > organelle machinery > RNA modification > C-to-U RNA editing > PPR-type RNA editing factor activities > RNA editing factor (CRR28) (1); RNA processing > organelle machinery > RNA modification > C-to-U RNA editing > PPR-type RNA editing factor activities > RNA editing factor (ELI1) (1); RNA processing > organelle machinery > RNA modification > C-to-U RNA editing > PPR-type RNA editing factor activities > RNA editing factor (OTP81) (1); RNA processing > organelle machinery > RNA modification > C-to-U RNA editing > PPR-type RNA editing factor activities > RNA editing factor (OTP84) (1); RNA processing > organelle machinery > RNA modification > C-to-U RNA editing > PPR-type RNA editing factor activities > RNA editing factor (MEF7) (1); RNA processing > organelle machinery > RNA modification > C-to-U RNA editing > PPR-type RNA editing factor activities > RNA editing factor (OTP85) (1); RNA processing > organelle machinery > RNA modification > C-to-U RNA editing > PPR-type RNA editing factor activities > RNA editing factor (OTP86) (1); RNA processing > organelle machinery > RNA modification > C-to-U RNA editing > PPR-type RNA editing factor activities > RNA editing factor (OTP82) (1); RNA processing > organelle machinery > RNA modification > C-to-U RNA editing > PPR-type RNA editing factor activities > RNA editing factor (LPA66) (1); RNA processing > organelle machinery > RNA modification > C-to-U RNA editing > PPR-type RNA editing factor activities > RNA editing factor (RARE1) (1); RNA processing > organelle machinery > RNA modification > C-to-U RNA editing > PPR-type RNA editing factor activities > RNA editing factor (ECD1) (1); RNA processing > organelle machinery > RNA modification > C-to-U RNA editing > PPR-type RNA editing factor activities > RNA editing factor (CRR4) (1); RNA processing > organelle machinery > RNA modification > C-to-U RNA editing > PPR-type RNA editing factor activities > RNA editing factor (OTP90) (1); RNA processing > organelle machinery > RNA modification > C-to-U RNA editing > PPR-type RNA editing factor activities > RNA editing factor (PPME) (1); RNA processing > organelle machinery > RNA modification > C-to-U RNA editing > PPR-type RNA editing factor activities > RNA editing factor (DOT4) (1); RNA processing > organelle machinery > RNA modification > C-to-U RNA editing > PPR-type RNA editing factor activities > RNA editing factor (MEF8-group) (2); RNA processing > organelle machinery > RNA modification > C-to-U RNA editing > PPR-type RNA editing factor activities > RNA editing factor (PDM2) (1); RNA processing > organelle machinery > RNA modification > C-to-U RNA editing > PPR-type RNA editing factor activities > RNA editing factor (CWM1) (1); RNA processing > organelle machinery > RNA modification > C-to-U RNA editing > PPR-type RNA editing factor activities > RNA editing factor (CRR2) (1); RNA processing > organelle machinery > RNA modification > C-to-U RNA editing > PPR-type RNA editing factor activities > RNA editing factor (COD1) (2); RNA processing > organelle machinery > RNA modification > C-to-U RNA editing > PPR-type RNA editing factor activities > RNA editing factor (PGN) (1); RNA processing > organelle machinery > RNA modification > C-to-U RNA editing > PPR-type RNA editing factor activities > RNA editing factor (MEF9) (1)

RNA processing > organelle machinery > RNA modification > C-to-U RNA editing > PPR-type RNA editing factor activities > RNA editing factor (SLO1) (1):
Sp1g37970

RNA processing > organelle machinery > RNA modification > C-to-U RNA editing > PPR-type RNA editing factor activities > RNA editing factor (MEF12) (1):
- Sp3g07490

RNA processing > organelle machinery > RNA modification > C-to-U RNA editing > PPR-type RNA editing factor activities > RNA editing factor (MEF13) (2):
- Sp3g01390
- Sp3g19960

RNA processing > organelle machinery > RNA modification > C-to-U RNA editing > PPR-type RNA editing factor activities > RNA editing factor (MEF14) (2):
Sp2g15910 Sp1g11430

RNA processing > organelle machinery > RNA modification > C-to-U RNA editing > PPR-type RNA editing factor activities > RNA editing factor (MEF18) (1):
Sp6g25370

RNA processing > organelle machinery > RNA modification > C-to-U RNA editing > PPR-type RNA editing factor activities > RNA editing factor (MEF19) (1):
Sp3g04090

RNA processing > organelle machinery > RNA modification > C-to-U RNA editing > PPR-type RNA editing factor activities > RNA editing factor (MEF20) (1):
- Sp3g17080

RNA processing > organelle machinery > RNA modification > C-to-U RNA editing > PPR-type RNA editing factor activities > RNA editing factor (MEF22) (1):
Sp3g10930

RNA processing > organelle machinery > RNA modification > C-to-U RNA editing > PPR-type RNA editing factor activities > RNA editing factor (DYW2) (2):
Sp3g28930, Sp5g08390

RNA processing > organelle machinery > RNA modification > C-to-U RNA editing > PPR-type RNA editing factor activities > RNA editing factor (AHG11) (1):
Sp4g26960

RNA processing > organelle machinery > RNA modification > C-to-U RNA editing > PPR-type RNA editing factor activities > RNA editing factor (SLO2) (1):
- Sp3g27000

RNA processing > organelle machinery > RNA modification > C-to-U RNA editing > PPR-type RNA editing factor activities > RNA editing factor (POCO) (3):
Sp1g13840, Sp3g13870, Sp5g35540

RNA processing > organelle machinery > RNA modification > C-to-U RNA editing > PPR-type RNA editing factor activities > RNA editing factor (MEF37) (2):
- Sp6g36320
- Sp6g34650

RNA processing > organelle machinery > RNA modification > C-to-U RNA editing > PPR-type RNA editing factor activities > RNA editing factor (MEF29) (1):
- Sp7g28610

RNA processing > organelle machinery > RNA modification > C-to-U RNA editing > PPR-type RNA editing factor activities > RNA editing factor (REME1) (1):
Sp2g14680

RNA processing > organelle machinery > RNA modification > C-to-U RNA editing > PPR-type RNA editing factor activities > RNA editing factor (REME2/PGL1) (1):
- Sp7g13980

RNA processing > organelle machinery > RNA modification > C-to-U RNA editing > PPR-type RNA editing factor activities > RNA editing factor (MEF35) (1):
Sp7g11860

RNA processing > organelle machinery > RNA modification > C-to-U RNA editing > PPR-type RNA editing factor activities > RNA editing factor (OTP72) (1):
Sp3g12100

RNA processing > organelle machinery > RNA modification > C-to-U RNA editing > PPR-type RNA editing factor activities > RNA editing factor (OTP71) (1):
- Sp2g00450

RNA processing > organelle machinery > RNA modification > C-to-U RNA editing > PPR-type RNA editing factor activities > RNA editing factor (OTP87) (2):
Sp2g14680, Sp5g29750

RNA processing > organelle machinery > RNA modification > C-to-U RNA editing > PPR-type RNA editing factor activities > RNA editing factor (MEF32) (1):
- Sp5g13510

RNA processing > organelle machinery > RNA modification > C-to-U RNA editing > PPR-type RNA editing factor activities > RNA editing factor (MEF1) (1):
Sp6g14800

RNA processing > organelle machinery > RNA modification > C-to-U RNA editing > PPR-type RNA editing factor activities > RNA editing factor (MEF25) (1):
Sp3g22660

RNA processing > organelle machinery > RNA modification > C-to-U RNA editing > PPR-type RNA editing factor activities > RNA editing factor (SLG1) (1):
- Sp6g34410

RNA processing > organelle machinery > RNA modification > C-to-U RNA editing > PPR-type RNA editing factor activities > RNA editing factor (DYW7) (1):
- Sp1g17560

RNA processing > organelle machinery > RNA modification > C-to-U RNA editing > PPR-type RNA editing factor activities > RNA editing factor (CREF7) (1):
- Sp2g30210

RNA processing > organelle machinery > RNA modification > C-to-U RNA editing > PPR-type RNA editing factor activities > RNA editing factor (MEF26) (1):
Sp3g02560

RNA processing > organelle machinery > RNA modification > C-to-U RNA editing > PPR-type RNA editing factor activities > RNA editing factor (DEK36) (1):
- Sp7g19370

RNA processing > organelle machinery > RNA modification > C-to-U RNA editing > PPR-type RNA editing factor activities > RNA editing factor (GRS1/EMP9) (1):
- Sp7g30220

RNA processing > organelle machinery > RNA modification > C-to-U RNA editing > PPR-type RNA editing factor activities > RNA editing factor (SLO4) (1):
- Sp7g35650

RNA processing > organelle machinery > RNA modification > C-to-U RNA editing > PPR-type RNA editing factor activities > RNA editing factor (SEL1/PDM1) (1):
- Sp7g15510

RNA processing > organelle machinery > RNA modification > C-to-U RNA editing > PPR-type RNA editing factor activities > RNA editing factor (MEF3) (1):
- Sp1g04940

RNA processing > organelle machinery > RNA modification > C-to-U RNA editing > PPR-type RNA editing factor activities > RNA editing factor (YS1) (1):
- Sp3g20450

RNA processing > organelle machinery > RNA modification > C-to-U RNA editing > PPR-type RNA editing factor activities > RNA editing factor (CLB19) (1):
- Sp1g04560

RNA processing > organelle machinery > RNA modification > C-to-U RNA editing > PPR-type RNA editing factor activities > RNA editing factor (ECB2/VAC1) (1):
Sp1g13870

RNA processing > organelle machinery > RNA modification > C-to-U RNA editing > PPR-type RNA editing factor activities > RNA editing factor (AEF1) (1):
- Sp3g19960

RNA processing > organelle machinery > RNA modification > C-to-U RNA editing > PPR-type RNA editing factor activities > RNA editing factor (CRR21) (1):
- Sp6g17650

RNA processing > organelle machinery > RNA modification > C-to-U RNA editing > PPR-type RNA editing factor activities > RNA editing factor (CRR22) (1):
Sp4g04850

RNA processing > organelle machinery > RNA modification > C-to-U RNA editing > PPR-type RNA editing factor activities > RNA editing factor (CRR28) (1):
Sp2g04830

RNA processing > organelle machinery > RNA modification > C-to-U RNA editing > PPR-type RNA editing factor activities > RNA editing factor (ELI1) (1):
- Sp7g35040

RNA processing > organelle machinery > RNA modification > C-to-U RNA editing > PPR-type RNA editing factor activities > RNA editing factor (OTP81) (1):
Sp4g12460

RNA processing > organelle machinery > RNA modification > C-to-U RNA editing > PPR-type RNA editing factor activities > RNA editing factor (OTP84) (1):
Sp5g05170

RNA processing > organelle machinery > RNA modification > C-to-U RNA editing > PPR-type RNA editing factor activities > RNA editing factor (MEF7) (1):
- Sp4g25500

RNA processing > organelle machinery > RNA modification > C-to-U RNA editing > PPR-type RNA editing factor activities > RNA editing factor (OTP85) (1):
Sp2g14020

RNA processing > organelle machinery > RNA modification > C-to-U RNA editing > PPR-type RNA editing factor activities > RNA editing factor (OTP86) (1):
- Sp5g00180

RNA processing > organelle machinery > RNA modification > C-to-U RNA editing > PPR-type RNA editing factor activities > RNA editing factor (OTP82) (1):
Sp1g06730

RNA processing > organelle machinery > RNA modification > C-to-U RNA editing > PPR-type RNA editing factor activities > RNA editing factor (LPA66) (1):
Sp2g19300

RNA processing > organelle machinery > RNA modification > C-to-U RNA editing > PPR-type RNA editing factor activities > RNA editing factor (RARE1) (1):
Sp6g30720

RNA processing > organelle machinery > RNA modification > C-to-U RNA editing > PPR-type RNA editing factor activities > RNA editing factor (ECD1) (1):
- Sp5g12900

RNA processing > organelle machinery > RNA modification > C-to-U RNA editing > PPR-type RNA editing factor activities > RNA editing factor (CRR4) (1):
Sp4g27390

RNA processing > organelle machinery > RNA modification > C-to-U RNA editing > PPR-type RNA editing factor activities > RNA editing factor (OTP90) (1):
Sp1g22860

RNA processing > organelle machinery > RNA modification > C-to-U RNA editing > PPR-type RNA editing factor activities > RNA editing factor (PPME) (1):
Sp3g16130

RNA processing > organelle machinery > RNA modification > C-to-U RNA editing > PPR-type RNA editing factor activities > RNA editing factor (DOT4) (1):
Sp7g17450

RNA processing > organelle machinery > RNA modification > C-to-U RNA editing > PPR-type RNA editing factor activities > RNA editing factor (MEF8-group) (2):
- Sp4g04980
- Sp7g30240

RNA processing > organelle machinery > RNA modification > C-to-U RNA editing > PPR-type RNA editing factor activities > RNA editing factor (PDM2) (1):
Sp1g09630

RNA processing > organelle machinery > RNA modification > C-to-U RNA editing > PPR-type RNA editing factor activities > RNA editing factor (CWM1) (1):
Sp1g15740

RNA processing > organelle machinery > RNA modification > C-to-U RNA editing > PPR-type RNA editing factor activities > RNA editing factor (CRR2) (1):
Sp5g14920

RNA processing > organelle machinery > RNA modification > C-to-U RNA editing > PPR-type RNA editing factor activities > RNA editing factor (COD1) (2):
- SpUn0026_0010
- SpUn0157_0020

RNA processing > organelle machinery > RNA modification > C-to-U RNA editing > PPR-type RNA editing factor activities > RNA editing factor (PGN) (1):
Sp2g06170

RNA processing > organelle machinery > RNA modification > C-to-U RNA editing > PPR-type RNA editing factor activities > RNA editing factor (MEF9) (1):
- Sp2g02380

RNA processing > organelle machinery > RNA modification > C-to-U RNA editing > PPR-type RNA editing factor activities > RNA editing factor (MEF10) (1):
Sp3g09690

RNA processing > organelle machinery > RNA modification > C-to-U RNA editing > PPR-type RNA editing factor activities > RNA editing factor (MEF11) (1):
Sp7g13000
